Organism: Arthrobacter cheniae. Proteins placed by automatic annotation (unreviewed entries).

Sub-pathway: 2-amino-4-hydroxy-6-hydroxymethyl-7,8-dihydropteridine diphosphate from 7,8-dihydroneopterin triphosphate
Step 3 of 4: dihydroneopterin aldolase (EC 4.1.2.25). Genes: folB (D6T63_09595, A0A3A5MBL9)
  7,8-dihydroneopterin = 6-hydroxymethyl-7,8-dihydropterin + glycolaldehyde [RHEA:10540]
Step 4 of 4: 2-amino-4-hydroxy-6-hydroxymethyldihydropteridine diphosphokinase (EC 2.7.6.3). Genes: folK (D6T63_09590, A0A3A5M251)
  6-hydroxymethyl-7,8-dihydropterin + ATP = (7,8-dihydropterin-6-yl)methyl diphosphate + AMP + H(+) [RHEA:11412]

Sub-pathway: 7,8-dihydrofolate from 2-amino-4-hydroxy-6-hydroxymethyl-7,8-dihydropteridine diphosphate and 4-aminobenzoate
Step 1 of 2: dihydropteroate synthase (EC 2.5.1.15). Genes: folP (D6T63_09600, A0A3A5M809)
  (7,8-dihydropterin-6-yl)methyl diphosphate + 4-aminobenzoate = 7,8-dihydropteroate + diphosphate [RHEA:19949]

Not placed at a step:
Other members. Genes: D6T63_00765 (A0A3A5MEY0)

Pathway: tetrahydrofolate biosynthesis (cofactor biosynthesis) in Arthrobacter cheniae.
